Pathway: Proteasome - Streptomyces nojiriensis
KEGG pathway snf03050
Organism: Streptomyces nojiriensis (Prokaryotes > Bacteria > Actinomycetota > Streptomyces)
Genes are placed on KEGG's reference pathway by orthology. The organism may not use every step.
Only part of this genome's gene assignments is listed here.
Class: Genetic Information Processing > Folding, sorting and degradation

[Genes]
- prcA (JYK04_02297): Proteasome subunit alpha [K03432; EC 3.4.25.1]
- prcB (JYK04_02298): Proteasome subunit beta [K03433; EC 3.4.25.1]
- mpa (JYK04_02302): proteasome-associated ATPase [K13527]
